# Protein homeostasis > autophagy > phagophore expansion > ATG12-ATG5-ATG16 conjugation system > regulatory protein (ATG16)

Organism: Manihot esculenta
Source: MapMan bin assignment (MapMan store resource 540)

Genes assigned to this bin (2):
- LOC110616562 (autophagy-related protein 16)
- LOC110600272 (autophagy-related protein 16)

Identifier: 19.3.3.3.3
Parent bin: Protein homeostasis > autophagy > phagophore expansion > ATG12-ATG5-ATG16 conjugation system
